Organism: Burkholderia thailandensis E264. Proteins placed by automatic annotation (unreviewed entries).

Sub-pathway: 3-deoxy-D-manno-octulosonate from D-ribulose 5-phosphate
Step 2 of 3: 3-deoxy-8-phosphooctulonate synthase (EC 2.5.1.55). Genes: kdsA-2 (BTH_I1893, Q2SXC6), kdsA-1 (BTH_I1360, Q2SYU2)
  D-arabinose 5-phosphate + phosphoenolpyruvate + H2O = 3-deoxy-alpha-D-manno-2-octulosonate-8-phosphate + phosphate [RHEA:14053]

Pathway: 3-deoxy-D-manno-octulosonate biosynthesis (carbohydrate biosynthesis) in Burkholderia thailandensis E264.
